# Lysine degradation - Anopheles funestus (African malaria mosquito)
KEGG pathway afun00310
Organism: Anopheles funestus (African malaria mosquito) (Eukaryotes > Animals > Insects > Diptera)
The steps and any description are KEGG's general ones. This genome's genes are matched to them by orthology.
Class: Metabolism > Amino acid metabolism

Lysine degradation, lysine => saccharopine => acetoacetyl-CoA (module M00032, partly present)
(1) L-Lysine => N6-(L-1,3-Dicarboxypropyl)-L-lysine. N6-(L-1,3-Dicarboxypropyl)-L-lysine + NADP+ + H2O <=> L-Lysine + 2-Oxoglutarate + NADPH + H+ (R00716, EC 1.5.1.8). Catalysed by alpha-aminoadipic semialdehyde synthase: LKRSDH (125762287).
(2) N6-(L-1,3-Dicarboxypropyl)-L-lysine <=> L-2-Aminoadipate 6-semialdehyde. N6-(L-1,3-Dicarboxypropyl)-L-lysine + NAD+ + H2O <=> L-Glutamate + L-2-Aminoadipate 6-semialdehyde + NADH + H+ (R02313, EC 1.5.1.9). Catalysed by alpha-aminoadipic semialdehyde synthase: LKRSDH.
(3) L-2-Aminoadipate 6-semialdehyde => L-2-Aminoadipate. L-2-Aminoadipate 6-semialdehyde + NAD+ + H2O <=> L-2-Aminoadipate + NADH + H+ (R03102, EC 1.2.1.31). Catalysed by aldehyde dehydrogenase family 7 member A1: Aldh7A1 (125772824). Alternatively: L-2-Aminoadipate 6-semialdehyde + NADP+ + H2O <=> L-2-Aminoadipate + NADPH + H+ (R03103, EC 1.2.1.31). Catalysed by aldehyde dehydrogenase family 7 member A1: Aldh7A1.
(4) L-2-Aminoadipate <=> 2-Oxoadipate. Reaction R01939. No gene is listed for this step.
(5) 2-Oxoadipate + Enzyme N6-(lipoyl)lysine => [Dihydrolipoyllysine-residue succinyltransferase] S-glutaryldihydrolipoyllysine. 2-Oxoadipate + Enzyme N6-(lipoyl)lysine <=> [Dihydrolipoyllysine-residue succinyltransferase] S-glutaryldihydrolipoyllysine + CO2 (R01940, EC 1.2.4.-). Catalysed by 2-oxoadipate dehydrogenase E1 component: 125768270. Alternatively: 2-Oxoadipate + Thiamin diphosphate <=> 4-Carboxy-1-hydroxybutyryl-ThPP + CO2 (R13166, EC 1.2.4.-). Catalysed by 2-oxoadipate dehydrogenase E1 component: 125768270. Then: 4-Carboxy-1-hydroxybutyryl-ThPP + Enzyme N6-(lipoyl)lysine <=> [Dihydrolipoyllysine-residue succinyltransferase] S-glutaryldihydrolipoyllysine + Thiamin diphosphate (R13167, EC 1.2.4.-). Catalysed by 2-oxoadipate dehydrogenase E1 component: 125768270.
(6) [Dihydrolipoyllysine-residue succinyltransferase] S-glutaryldihydrolipoyllysine => Glutaryl-CoA. Glutaryl-CoA + Enzyme N6-(dihydrolipoyl)lysine <=> CoA + [Dihydrolipoyllysine-residue succinyltransferase] S-glutaryldihydrolipoyllysine (R02571, EC 2.3.1.61). Catalysed by 2-oxoglutarate dehydrogenase E2 component (dihydrolipoamide succinyltransferase): 125765047.
* Alternative to steps 5-6: 2-Oxoadipate => Glutaryl-CoA. 2-Oxoadipate + CoA + NAD+ <=> Glutaryl-CoA + CO2 + NADH + H+ (R01933, EC 1.2.1.-). Catalysed by dihydrolipoyl dehydrogenase: 125767405; 2-oxoglutarate dehydrogenase E2 component (dihydrolipoamide succinyltransferase): 125765047; 2-oxoadipate dehydrogenase E1 component: 125768270.
(7) New starting compound: Enzyme N6-(dihydrolipoyl)lysine => Enzyme N6-(lipoyl)lysine. Enzyme N6-(dihydrolipoyl)lysine + NAD+ <=> Enzyme N6-(lipoyl)lysine + NADH + H+ (R07618, EC 1.8.1.4). Catalysed by dihydrolipoyl dehydrogenase: 125767405.
(8) From the product of step 6: Glutaryl-CoA => Crotonoyl-CoA. Glutaryl-CoA + Electron-transferring flavoprotein <=> Crotonoyl-CoA + Reduced electron-transferring flavoprotein + CO2 (R02488, EC 1.3.8.6). Catalysed by glutaryl-CoA dehydrogenase: 125762440.
(9) Crotonoyl-CoA => (S)-3-Hydroxybutanoyl-CoA. (S)-3-Hydroxybutanoyl-CoA <=> Crotonoyl-CoA + H2O (R03026, EC 4.2.1.17). Catalysed by enoyl-CoA hydratase: Echs1 (125770248); enoyl-CoA hydratase / long-chain 3-hydroxyacyl-CoA dehydrogenase: Mtpalpha (125761799).
(10) (S)-3-Hydroxybutanoyl-CoA <=> Acetoacetyl-CoA. (S)-3-Hydroxybutanoyl-CoA + NAD+ <=> Acetoacetyl-CoA + NADH + H+ (R01975, EC 1.1.1.35). Catalysed by 3-hydroxyacyl-CoA dehydrogenase: 125770920.

Further reactions
* Acetoacetyl-CoA => Acetyl-CoA. 2 Acetyl-CoA <=> CoA + Acetoacetyl-CoA (R00238, EC 2.3.1.9). Catalysed by acetyl-CoA C-acetyltransferase: Acat2 (125760435), Acat1 (125771648).
* Protein lysine => Procollagen 5-hydroxy-L-lysine. Protein lysine + 2-Oxoglutarate + Oxygen <=> Procollagen 5-hydroxy-L-lysine + Succinate + CO2 (R03376, EC 1.14.11.4). Catalysed by procollagen-lysine,2-oxoglutarate 5-dioxygenase, invertebrate: Plod (125764597).
* Procollagen 5-hydroxy-L-lysine => 5-(D-Galactosyloxy)-L-lysine-procollagen. UDP-alpha-D-galactose + Procollagen 5-hydroxy-L-lysine <=> UDP + 5-(D-Galactosyloxy)-L-lysine-procollagen (R03380, EC 2.4.1.50). Catalysed by collagen beta-1,O-galactosyltransferase: 125768645.
* L-Hydroxylysine => 5-Phosphooxy-L-lysine. GTP + L-Hydroxylysine <=> GDP + 5-Phosphooxy-L-lysine (R03378, EC 2.7.1.81). Catalysed by hydroxylysine kinase: 125774644.
* Protein lysine => Protein N6-methyl-L-lysine. Protein lysine + S-Adenosyl-L-methionine <=> Protein N6-methyl-L-lysine + S-Adenosyl-L-homocysteine (R03875, EC 2.1.1.354, 2.1.1.355, 2.1.1.356, 2.1.1.357, 2.1.1.361, 2.1.1.367, 2.1.1.60). Catalysed by [histone H3]-lysine9 N-methyltransferase (ecotropic virus integration site 1 protein): 125762877; [histone H3]-lysine4 N-trimethyltransferase MLL1: trx (125774666); [histone H3]-lysine9 N-trimethyltransferase SUV39H: 125765296; [histone H3]-lysine36 N-dimethyltransferase NSD2: NSD (125762550); [histone H3]-lysine4/36 N-trimethyltransferase SMYD: Smyd3 (125764505); [histone H4]-lysine20 N-methyltransferase SETD8: Set8 (125767766); [histone H3]-lysine27 N-trimethyltransferase EZH2: E(z) (125770027); calmodulin-lysine N-methyltransferase: 125762510.
* Protein N6-methyl-L-lysine => Protein N6,N6-dimethyl-L-lysine. S-Adenosyl-L-methionine + Protein N6-methyl-L-lysine <=> S-Adenosyl-L-homocysteine + Protein N6,N6-dimethyl-L-lysine (R04866, EC 2.1.1.354, 2.1.1.355, 2.1.1.356, 2.1.1.357, 2.1.1.60). Catalysed by [histone H3]-lysine4 N-trimethyltransferase MLL1: trx; [histone H3]-lysine9 N-trimethyltransferase SUV39H: 125765296; [histone H3]-lysine36 N-dimethyltransferase NSD2: NSD; [histone H3]-lysine4/36 N-trimethyltransferase SMYD: Smyd3; [histone H3]-lysine27 N-trimethyltransferase EZH2: E(z); calmodulin-lysine N-methyltransferase: 125762510.
* Protein N6,N6-dimethyl-L-lysine => Protein N6,N6,N6-trimethyl-L-lysine. S-Adenosyl-L-methionine + Protein N6,N6-dimethyl-L-lysine <=> S-Adenosyl-L-homocysteine + Protein N6,N6,N6-trimethyl-L-lysine (R04867, EC 2.1.1.354, 2.1.1.355, 2.1.1.356, 2.1.1.366, 2.1.1.60). Catalysed by [histone H3]-lysine4 N-trimethyltransferase MLL1: trx; [histone H3]-lysine9 N-trimethyltransferase SUV39H: 125765296; [histone H3]-N6,N6-dimethyl-lysine9 N-methyltransferase: egg (125766226); [histone H3]-lysine36 N-dimethyltransferase NSD2: NSD; [histone H3]-lysine4/36 N-trimethyltransferase SMYD: Smyd3; [histone H3]-lysine27 N-trimethyltransferase EZH2: E(z); calmodulin-lysine N-methyltransferase: 125762510.
* 4-Trimethylammoniobutanal => 4-Trimethylammoniobutanoate. 4-Trimethylammoniobutanal + NAD+ + H2O <=> 4-Trimethylammoniobutanoate + NADH + H+ (R03283, EC 1.2.1.3). Catalysed by aldehyde dehydrogenase (NAD+): 125761710, Aldh (125762067), 125766128; aldehyde dehydrogenase family 7 member A1: Aldh7A1.
* 4-Trimethylammoniobutanoate => Carnitine. 4-Trimethylammoniobutanoate + 2-Oxoglutarate + Oxygen <=> Carnitine + Succinate + CO2 (R02397, EC 1.14.11.1). Catalysed by gamma-butyrobetaine dioxygenase: 125762890, Tmlh (125770944).
